Pathway: Carbon fixation pathways in prokaryotes - Mycoplasmopsis bovigenitalium
KEGG pathway mbov00720
Organism: Mycoplasmopsis bovigenitalium (Prokaryotes > Bacteria > Mycoplasmatota > Mycoplasmopsis)
Projected from a reference pathway through KEGG orthologs, so not all of it need apply to this organism.
Class: Metabolism > Energy metabolism

[Phosphate acetyltransferase-acetate kinase pathway, acetyl-CoA => acetate (module M00579, complete in this genome)]
1. Acetyl-CoA <=> Acetyl phosphate. Acetyl-CoA + Orthophosphate <=> CoA + Acetyl phosphate (R00230, EC 2.3.1.8). Catalysed by phosphate acetyltransferase: MBVG596_0194, MBVG596_0668.
2. Acetyl phosphate <=> Acetate. ATP + Acetate <=> ADP + Acetyl phosphate (R00315, EC 2.7.2.1). Catalysed by acetate kinase: MBVG596_0196, MBVG596_0669.

[Further reactions]
  10-Formyltetrahydrofolate => 5,10-Methenyltetrahydrofolate. 5,10-Methenyltetrahydrofolate + H2O <=> 10-Formyltetrahydrofolate + H+ (R01655, EC 3.5.4.9). Catalysed by methylenetetrahydrofolate dehydrogenase (NADP+) / methenyltetrahydrofolate cyclohydrolase: MBVG596_0190.
  5,10-Methenyltetrahydrofolate => 5,10-Methylenetetrahydrofolate. 5,10-Methylenetetrahydrofolate + NADP+ <=> 5,10-Methenyltetrahydrofolate + NADPH (R01220, EC 1.5.1.5). Catalysed by methylenetetrahydrofolate dehydrogenase (NADP+) / methenyltetrahydrofolate cyclohydrolase: MBVG596_0190.

[Modules complete in this genome]
  Phosphate acetyltransferase-acetate kinase pathway, acetyl-CoA => acetate (M00579)
